EMBL GEMs Bacillus dakarensis Marseille P3515: Transport, Outer Membrane Porin
Organism: Bacillus dakarensis Marseille P3515
74 reactions and 2 genes.
The model file names no subsystems; reactions are grouped by the subsystem or pathway that their identifiers have in BiGG, VMH, KEGG or MetaCyc, so a group may be only a fragment of its pathway.

1. 23cAMP transport via diffusion (extracellular to periplasm) (23CAMPtex)
   2',3'-Cyclic AMP [extracellular space] ⇌ 2',3'-Cyclic AMP [periplasm]

2. 23cCMP transport via diffusion (extracellular to periplasm) (23CCMPtex)
   2',3'-Cyclic CMP [extracellular space] ⇌ 2',3'-Cyclic CMP [periplasm]

3. 23cGMP transport via diffusion (extracellular to periplasm) (23CGMPtex)
   2',3'-Cyclic GMP [extracellular space] ⇌ 2',3'-Cyclic GMP [periplasm]

4. 23cUMP transport via diffusion (extracellular to periplasm) (23CUMPtex)
   2',3'-Cyclic UMP [extracellular space] ⇌ 2',3'-Cyclic UMP [periplasm]

5. LalaDgluMdap (tripeptide) transport via diffusion (extracellular to periplasm) (3PEPTtex)
   L-alanine-D-glutamate-meso-2,6-diaminoheptanedioate [extracellular space] ⇌ L-alanine-D-glutamate-meso-2,6-diaminoheptanedioate [periplasm]

6. 4-hydroxy-benzyl alcohol transport via diffusion (extracellular to periplasm) (4HBAtex)
   4-Hydroxy-benzyl alcohol [extracellular space] ⇌ 4-Hydroxy-benzyl alcohol [periplasm]
   Genes: WP_077210873.1

7. Acetoacetate transport via diffusion (extracellular to periplasm) (ACACtex)
   Acetoacetate [extracellular space] ⇌ Acetoacetate [periplasm]

8. Acetate transport via diffusion (extracellular to periplasm) (ACtex)
   Acetate [extracellular space] ⇌ Acetate [periplasm]
   Genes: WP_077210873.1

9. L-alanine transport via diffusion (extracellular to periplasm) (ALAtex)
   L-Alanine [extracellular space] ⇌ L-Alanine [periplasm]

10. GlcNAc-anhMurNAc transport via diffusion (extracellular to periplasm) (ANHGMtex)
   N-Acetyl-D-glucosamine(anhydrous)N-Acetylmuramic acid [extracellular space] ⇌ N-Acetyl-D-glucosamine(anhydrous)N-Acetylmuramic acid [periplasm]

11. L-arabinose transport via diffusion (extracellular to periplasm) (ARBtex)
   L-Arabinose [extracellular space] ⇌ L-Arabinose [periplasm]

12. L-arginine transport via diffusion (extracellular to periplasm) (ARGtex)
   L-Arginine [extracellular space] ⇌ L-Arginine [periplasm]

13. Beta-alanine transport via diffusion (extracellular to periplasm) (BALAtex)
   Beta-Alanine [extracellular space] ⇌ Beta-Alanine [periplasm]

14. Butanesulfonate transport via diffusion (extracellular to periplasm) (BUTSO3tex)
   Butanesulfonate [extracellular space] ⇌ Butanesulfonate [periplasm]
   Genes: WP_077210873.1

15. Butyrate transport via diffusion (extracellular to periplasm) (BUTtex)
   Butyrate (n-C4:0) [extracellular space] ⇌ Butyrate (n-C4:0) [periplasm]
   Genes: WP_077210873.1

16. Calcium (Ca+2) transport via diffusion (extracellular to periplasm) (CA2tex), EC 3.6.3.8
   Calcium [extracellular space] ⇌ Calcium [periplasm]
   Genes: WP_077210873.1

17. Cadmium (Cd+2) transport via diffusion (extracellular to periplasm) (CD2tex)
   Cadmium [extracellular space] ⇌ Cadmium [periplasm]
   Genes: WP_077210873.1

18. L-Cysteinylglycine transport via diffusion (extracellular to periplasm) (CGLYtex)
   Cys-Gly [extracellular space] ⇌ Cys-Gly [periplasm]

19. Chloride (Cl-1) transport via diffusion (extracellular to periplasm) (CLtex)
   Chloride [extracellular space] ⇌ Chloride [periplasm]
   Genes: WP_077210873.1

20. CO2 transport via diffusion (extracellular to periplasm) (CO2tex)
   CO2 [extracellular space] ⇌ CO2 [periplasm]
   Genes: WP_077210873.1

21. Cobalt (Co+2) transport via diffusion (extracellular to periplasm) (COBALT2tex)
   Co2+ [extracellular space] ⇌ Co2+ [periplasm]
   Genes: WP_077210873.1

22. L-carnitine transport via diffusion (extracellular to periplasm) (CRNtex)
   L-Carnitine [extracellular space] ⇌ L-Carnitine [periplasm]

23. Copper (Cu+2) transport via diffusion (extracellular to periplasm) (CU2tex)
   Cu2+ [extracellular space] ⇌ Cu2+ [periplasm]
   Genes: WP_077210873.1

24. Cytidine transport via diffusion (extracellular to periplasm) (CYTDtex)
   Cytidine [extracellular space] ⇌ Cytidine [periplasm]

25. D-arabinose transport via diffusion (extracellular to periplasm) (DARBtex)
   D Arabinose [extracellular space] ⇌ D Arabinose [periplasm]
   Genes: WP_077210802.1

26. Decanoate transport via diffusion (extracellular to periplasm) (DCAtex)
   Decanoate (n-C10:0) [extracellular space] ⇌ Decanoate (n-C10:0) [periplasm]

27. D-serine transport via diffusion (extracellular to periplasm) (DSERtex)
   D-Serine [extracellular space] ⇌ D-Serine [periplasm]

28. Ethanol transport via diffusion (extracellular to periplasm) (ETOHtex)
   Ethanol [extracellular space] ⇌ Ethanol [periplasm]
   Genes: WP_077210873.1

29. Iron (II) transport via diffusion (extracellular to periplasm) (FE2tex)
   Fe2+ [extracellular space] ⇌ Fe2+ [periplasm]
   Genes: WP_077210873.1

30. Iron (III) transport via diffusion (extracellular to periplasm) (FE3tex)
   Fe3+ [extracellular space] ⇌ Fe3+ [periplasm]
   Genes: WP_077210873.1

31. Formate transport via diffusion (extracellular to periplasm) (FORtex)
   Formate [extracellular space] ⇌ Formate [periplasm]
   Genes: WP_077210873.1

32. Glycero-3-phosphoethanolamine transport via diffusion (extracellular to periplasm) (G3PEtex)
   Sn-Glycero-3-phosphoethanolamine [extracellular space] ⇌ Sn-Glycero-3-phosphoethanolamine [periplasm]

33. L-galactonate transport via diffusion (extracellular to periplasm) (GALCTNLtex)
   L-Galactonate [extracellular space] ⇌ L-Galactonate [periplasm]

34. Glucose transport via diffusion (extracellular to periplasm) (GLCtex)
   D-Glucose [extracellular space] ⇌ D-Glucose [periplasm]

35. D-glucuronat transport via diffusion (extracellular to periplasm) (GLCURtex)
   D-Glucuronate [extracellular space] ⇌ D-Glucuronate [periplasm]
   Genes: WP_077210873.1

36. Glycerol-3-phosphate transport via diffusion (extracellular to periplasm) (GLYC3Ptex)
   Glycerol 3-phosphate [extracellular space] ⇌ Glycerol 3-phosphate [periplasm]

37. Glycerol transport via diffusion (extracellular to periplasm) (GLYCtex)
   Glycerol [extracellular space] ⇌ Glycerol [periplasm]
   Genes: WP_077210873.1

38. Glycine transport via diffusion (extracellular to periplasm) (GLYtex)
   Glycine [extracellular space] ⇌ Glycine [periplasm]

39. Guanosine transport via diffusion (extracellular to periplasm) (GSNtex)
   Guanosine [extracellular space] ⇌ Guanosine [periplasm]

40. H2O transport via diffusion (extracellular to periplasm) (H2Otex)
   H2O [extracellular space] ⇌ H2O [periplasm]
   Genes: WP_077210873.1 (can also be spontaneous)

41. H2s transport via diffusion (extracellular to periplasm) (H2Stex)
   Hydrogen sulfide [extracellular space] ⇌ Hydrogen sulfide [periplasm]

42. Hydrogen transport via diffusion (extracellular to periplasm) (H2tex)
   H2 [extracellular space] ⇌ H2 [periplasm]
   Genes: WP_077210873.1

43. Mercury (Hg+2) transport via diffusion (extracellular to periplasm) (HG2tex)
   Hg2+ [extracellular space] ⇌ Hg2+ [periplasm]

44. Proton transport via diffusion (extracellular to periplasm) (Htex)
   H+ [extracellular space] ⇌ H+ [periplasm]
   Genes: WP_077210873.1

45. Hypoxanthine transport via diffusion (extracellular to periplasm) (HYXNtex)
   Hypoxanthine [extracellular space] ⇌ Hypoxanthine [periplasm]
   Genes: WP_077210873.1

46. L-isoleucine transport via diffusion (extracellular to periplasm) (ILEtex)
   L-Isoleucine [extracellular space] ⇌ L-Isoleucine [periplasm]
   Genes: WP_077210873.1

47. Potassium transport via diffusion (extracellular to periplasm) (Ktex)
   Potassium [extracellular space] ⇌ Potassium [periplasm]
   Genes: WP_077210873.1

48. L-leucine transport via diffusion (extracellular to periplasm) (LEUtex)
   L-Leucine [extracellular space] ⇌ L-Leucine [periplasm]
   Genes: WP_077210873.1

49. L-lysine transport via diffusion (extracellular to periplasm) (LYStex)
   L-Lysine [extracellular space] ⇌ L-Lysine [periplasm]
   Genes: WP_077210873.1

50. Methanol transport via diffusion (extracellular to periplasm) (MEOHtex)
   Methanol [extracellular space] ⇌ Methanol [periplasm]
   Genes: WP_077210873.1

51. Magnesium (Mg+2) transport via diffusion (extracellular to periplasm) (MG2tex)
   Magnesium [extracellular space] ⇌ Magnesium [periplasm]
   Genes: WP_077210873.1

52. Manganese (Mn+2) transport via diffusion (extracellular to periplasm) (MNtex)
   Mn2+ [extracellular space] ⇌ Mn2+ [periplasm]
   Genes: WP_077210873.1

53. Methanesulfonate transport via diffusion (extracellular to periplasm) (MSO3tex)
   Methanesulfonate [extracellular space] ⇌ Methanesulfonate [periplasm]
   Genes: WP_077210873.1

54. Sodium transport via diffusion (extracellular to periplasm) (NAtex)
   Sodium [extracellular space] ⇌ Sodium [periplasm]
   Genes: WP_077210873.1

55. Ammonia transport via diffusion (extracellular to periplasm) (NH4tex)
   Ammonium [extracellular space] ⇌ Ammonium [periplasm]
   Genes: WP_077210873.1 (can also be spontaneous)

56. Nickel transport via diffusion (extracellular to periplasm) (NI2tex)
   Nickel [extracellular space] ⇌ Nickel [periplasm]
   Genes: WP_077210873.1

57. Nitrite transport via diffusion (extracellular to periplasm) (NO2tex)
   Nitrite [extracellular space] ⇌ Nitrite [periplasm]
   Genes: WP_077210873.1

58. Nitrate transport via diffusion (extracellular to periplasm) (NO3tex)
   Nitrate [extracellular space] ⇌ Nitrate [periplasm]
   Genes: WP_077210873.1

59. Octanoate transport via diffusion (extracellular to periplasm) (OCTAtex)
   Octanoate (n-C8:0) [extracellular space] ⇌ Octanoate (n-C8:0) [periplasm]

60. Phosphate transport via diffusion (extracellular to periplasm) (PItex)
   Phosphate [extracellular space] ⇌ Phosphate [periplasm]
   Genes: WP_077210873.1

61. Pantothenate transport via diffusion (extracellular to periplasm) (PNTOtex)
   (R)-Pantothenate [extracellular space] ⇌ (R)-Pantothenate [periplasm]

62. Propionate transport via diffusion (PPAtex)
   Propionate (n-C3:0) [extracellular space] ⇌ Propionate (n-C3:0) [periplasm]
   Genes: WP_077210873.1

63. L-Prolinylglycine transport via diffusion (extracellular to periplasm) (PROGLYtex)
   L-Prolinylglycine [extracellular space] ⇌ L-Prolinylglycine [periplasm]

64. Putrescine transport via diffusion (extracellular to periplasm) (PTRCtex)
   Putrescine [extracellular space] ⇌ Putrescine [periplasm]

65. Pyruvate transport via diffusion (extracellular to periplasm) (PYRtex)
   Pyruvate [extracellular space] ⇌ Pyruvate [periplasm]
   Genes: WP_077210873.1

66. Ribose transport via diffusion (extracellular to periplasm) (RIBtex)
   D-Ribose [extracellular space] ⇌ D-Ribose [periplasm]

67. Sulfite transport via diffusion (extracellular to periplasm) (SO3tex)
   Sulfite [extracellular space] ⇌ Sulfite [periplasm]
   Genes: WP_077210873.1

68. Sulfate transport via diffusion (extracellular to periplasm) (SO4tex)
   Sulfate [extracellular space] ⇌ Sulfate [periplasm]
   Genes: WP_077210873.1

69. Sulfoaceate transport via diffusion (extracellular to periplasm) (SULFACtex)
   Sulfoacetate [extracellular space] ⇌ Sulfoacetate [periplasm]
   Genes: WP_077210873.1

70. Taurine transport via diffusion (extracellular to periplasm) (TAURtex)
   Taurine [extracellular space] ⇌ Taurine [periplasm]
   Genes: WP_077210873.1

71. L-threonine transport via diffusion (extracellular to periplasm) (THRtex)
   L-Threonine [extracellular space] ⇌ L-Threonine [periplasm]

72. Thiosulfate transport via diffusion (extracellular to periplasm) (TSULtex)
   Thiosulfate [extracellular space] ⇌ Thiosulfate [periplasm]
   Genes: WP_077210873.1

73. L-valine transport via diffusion (extracellular to periplasm) (VALtex)
   L-Valine [extracellular space] ⇌ L-Valine [periplasm]
   Genes: WP_077210873.1

74. Zinc (Zn+2) transport via diffusion (extracellular to periplasm) (Zn2tex)
   Zinc [extracellular space] ⇌ Zinc [periplasm]
   Genes: WP_077210873.1

Genes: WP_077210873.1, WP_077210802.1